Organism: Oceanibaculum pacificum. Proteins placed by automatic annotation (unreviewed entries).

Sub-pathway: S-adenosyl-L-methionine from L-methionine
Step 1 of 1: methionine adenosyltransferase (EC 2.5.1.6). Genes: metK (AUP43_12335, A0A154VSB7)
  L-methionine + ATP + H2O = S-adenosyl-L-methionine + phosphate + diphosphate [RHEA:21080]

Pathway: S-adenosyl-L-methionine biosynthesis (amino-acid biosynthesis) in Oceanibaculum pacificum.
